Ribosome - Treponema vincentii
KEGG pathway trz03010
Organism: Treponema vincentii (Prokaryotes > Bacteria > Spirochaetota > Treponema)
Derived from the reference map by orthology, which does not show that the pathway is active here.
Class: Genetic Information Processing > Translation

Genes:
  GWP43_09755: 16S ribosomal RNA [K01977]
  GWP43_13080: 16S ribosomal RNA [K01977]
  GWP43_09745: 23S ribosomal RNA [K01980]
  GWP43_13070: 23S ribosomal RNA [K01980]
  rrf (GWP43_09740): 5S ribosomal RNA [K01985]
  rrf (GWP43_13065): 5S ribosomal RNA [K01985]
  rpsA (GWP43_03115): 30S ribosomal protein S1 [K02945]
  rpsB (GWP43_07660): 30S ribosomal protein S2 [K02967]
  rpsC (GWP43_12400): 30S ribosomal protein S3 [K02982]
  rpsE (GWP43_12345): 30S ribosomal protein S5 [K02988]
  GWP43_06955: 30S ribosomal protein S6 [K02990]
  rpsG (GWP43_10235): 30S ribosomal protein S7 [K02992]
  rpsH (GWP43_12360): 30S ribosomal protein S8 [K02994]
  rpsI (GWP43_01630): 30S ribosomal protein S9 [K02996]
  rpsJ (GWP43_12435): 30S ribosomal protein S10 [K02946]
  rpsK (GWP43_12315): 30S ribosomal protein S11 [K02948]
  GWP43_10240: 30S ribosomal protein S12 [K02950]
  rpsM (GWP43_12320): 30S ribosomal protein S13 [K02952]
  GWP43_12365: type Z 30S ribosomal protein S14 [K02954]
  rpsO (GWP43_03380): 30S ribosomal protein S15 [K02956]
  rpsP (GWP43_08385): 30S ribosomal protein S16 [K02959]
  rpsQ (GWP43_12385): 30S ribosomal protein S17 [K02961]
  rpsR (GWP43_06945): 30S ribosomal protein S18 [K02963]
  rpsS (GWP43_12410): 30S ribosomal protein S19 [K02965]
  GWP43_05755: 30S ribosomal protein S20 [K02968]
  GWP43_13965: 30S ribosomal protein S21 [K02970]
  GWP43_12830: hypothetical protein [K02896]
  GWP43_10265: 50S ribosomal protein L1 [K02863]
  rplB (GWP43_12415): 50S ribosomal protein L2 [K02886]
  rplC (GWP43_12430): 50S ribosomal protein L3 [K02906]
  rplD (GWP43_12425): 50S ribosomal protein L4 [K02926]
  rplE (GWP43_12370): 50S ribosomal protein L5 [K02931]
  GWP43_06940: 50S ribosomal protein L9 [K02939]
  GWP43_10260: 50S ribosomal protein L10 [K02864]
  rplK (GWP43_10270): 50S ribosomal protein L11 [K02867]
  rplL (GWP43_10255): 50S ribosomal protein L7/L12 [K02935]
  rplM (GWP43_01635): 50S ribosomal protein L13 [K02871]
  rplN (GWP43_12380): 50S ribosomal protein L14 [K02874]
  rplO (GWP43_12335): 50S ribosomal protein L15 [K02876]
  rplP (GWP43_12395): 50S ribosomal protein L16 [K02878]
  rplQ (GWP43_12305): 50S ribosomal protein L17 [K02879]
  GWP43_12350: 50S ribosomal protein L18 [K02881]
  rplS (GWP43_08405): 50S ribosomal protein L19 [K02884]
  rplT (GWP43_01675): 50S ribosomal protein L20 [K02887]
  rplU (GWP43_03305): 50S ribosomal protein L21 [K02888]
  GWP43_12420: 50S ribosomal protein L23 [K02892]
  GWP43_12375: 50S ribosomal protein L24 [K02895]
  GWP43_10035: 50S ribosomal protein L25 [K02897]
  rpmA (GWP43_03315): 50S ribosomal protein L27 [K02899]
  rpmB (GWP43_03605): 50S ribosomal protein L28 [K02902]
  GWP43_12390: 50S ribosomal protein L29 [K02904]
  rpmD (GWP43_12340): 50S ribosomal protein L30 [K02907]
  rpmE (GWP43_05790): 50S ribosomal protein L31 [K02909]
  rpmF (GWP43_05015): 50S ribosomal protein L32 [K02911]
  rpmF (GWP43_05170): 50S ribosomal protein L32 [K02911]
  rpmG (GWP43_10290): 50S ribosomal protein L33 [K02913]
  rpmH (GWP43_02140): 50S ribosomal protein L34 [K02914]
  rpmI (GWP43_01670): 50S ribosomal protein L35 [K02916]
  rpmJ (GWP43_12325): 50S ribosomal protein L36 [K02919]
